Menaquinone biosynthesis in Streptomonospora salina

Class: Quinol/quinone metabolism. Proteins placed by automatic annotation (unreviewed entries).

Sub-pathway: menaquinol from 1,4-dihydroxy-2-naphthoate
Step 1 of 2: 1,4-dihydroxy-2-naphthoate polyprenyltransferase (EC 2.5.1.74). Genes: menA (HNR25_000974, A0A841E7Z5)
  an all-trans-polyprenyl diphosphate + 1,4-dihydroxy-2-naphthoate + H(+) = a 2-demethylmenaquinol + CO2 + diphosphate [RHEA:26478]
Step 2 of 2: demethylmenaquinone methyltransferase (EC 2.1.1.163). Genes: menG (HNR25_001729, A0A841EA73)
  a 2-demethylmenaquinol + S-adenosyl-L-methionine = a menaquinol + S-adenosyl-L-homocysteine + H(+) [RHEA:42640]

Not placed at a step:
Member: o-succinylbenzoate synthase (EC 4.2.1.113). Genes: menC (HNR25_004949, A0A841ELE0)
  (1R,6R)-6-hydroxy-2-succinyl-cyclohexa-2,4-diene-1-carboxylate = 2-succinylbenzoate + H2O [RHEA:10196]
Member: 2-succinyl-5-enolpyruvyl-6-hydroxy-3-cyclohexene-1-carboxylic-acid synthase (EC 2.2.1.9). Genes: menD (HNR25_004948, A0A841EIB5)
  isochorismate + 2-oxoglutarate + H(+) = 5-enolpyruvoyl-6-hydroxy-2-succinyl-cyclohex-3-ene-1-carboxylate + CO2 [RHEA:25593]
Member: 1,4-dihydroxy-2-naphthoyl-CoA synthase (EC 4.1.3.36). Genes: menB (HNR25_004950, A0A841ENX7)
  2-succinylbenzoyl-CoA + H(+) = 1,4-dihydroxy-2-naphthoyl-CoA + H2O [RHEA:26562]
